Organism: Zea mays
Source: MapMan bin assignment (PLAZA 5.0)

MUS81-dependent (3):
- LOC103650756 (crossover junction endonuclease MUS81)
- LOC100216934 (crossover junction endonuclease MUS81)
- LOC103645850 (crossover junction endonuclease EME1)

MUS81-independent (5):
- LOC100381803 (uncharacterized LOC100381803)
- LOC103633409 (uncharacterized ATP-dependent helicase YprA)
- LOC103648272 (Fanconi anemia group D2 protein homolog)
- Zm00001eb188730
- Zm00001eb188740

Holliday junction resolvase (2):
LOC100383402 LOC103647601

Holliday junction resolvase (1):
LOC100282987

MapMan bin: Cell cycle organisation > mitosis and meiosis > meiotic recombination > meiotic crossover > class II interference-insensitive crossover pathway
Identifier: 13.3.5.5.2
Parent bin: Cell cycle organisation > mitosis and meiosis > meiotic recombination > meiotic crossover
Child terms with annotated genes: Cell cycle organisation > mitosis and meiosis > meiotic recombination > meiotic crossover > class II interference-insensitive crossover pathway > MUS81-dependent pathway (3); Cell cycle organisation > mitosis and meiosis > meiotic recombination > meiotic crossover > class II interference-insensitive crossover pathway > MUS81-independent pathway (5); Cell cycle organisation > mitosis and meiosis > meiotic recombination > meiotic crossover > class II interference-insensitive crossover pathway > Holliday junction resolvase (GEN1) (2); Cell cycle organisation > mitosis and meiosis > meiotic recombination > meiotic crossover > class II interference-insensitive crossover pathway > Holliday junction resolvase (SEND1) (1)
